# Sulfur relay system - Paenibacillus konkukensis
KEGG pathway pkp04122
Organism: Paenibacillus konkukensis (Prokaryotes > Bacteria > Bacilli > Paenibacillus)
Derived from the reference map by orthology, which does not show that the pathway is active here.
Class: Genetic Information Processing > Folding, sorting and degradation

[Interactions and regulation (reference wiring, genes placed by orthology)]
* iscS_1/iscS_2/iscS_3 activates sseA.
* iscS_1/iscS_2/iscS_3 activates tusA.
* iscS_1/iscS_2/iscS_3 activates thiI.
* thiI binds moeB.
* thiS activates moeB.

[Genes]
* iscS_1 (SK3146_01703): Cysteine desulfurase [K04487; EC 2.8.1.7]
* iscS_2 (SK3146_02770): Cysteine desulfurase [K04487; EC 2.8.1.7]
* iscS_3 (SK3146_06313): Cysteine desulfurase [K04487; EC 2.8.1.7]
* sseA (SK3146_04087): 3-mercaptopyruvate sulfurtransferase [K01011; EC 2.8.1.1, 2.8.1.2]
* tusA (SK3146_02755): Sulfurtransferase TusA [K04085; EC 2.8.1.-]
* mnmA (SK3146_01705): tRNA-specific 2-thiouridylase MnmA [K00566; EC 2.8.1.13]
* moaE (SK3146_02336): Molybdopterin synthase catalytic subunit [K03635; EC 2.8.1.12]
* moaA_1 (SK3146_00137): Cyclic pyranopterin monophosphate synthase [K03639; EC 4.1.99.22]
* moaA_2 (SK3146_02968): Cyclic pyranopterin monophosphate synthase [K03639; EC 4.1.99.22]
* moaC (SK3146_03187): Cyclic pyranopterin monophosphate synthase accessory protein [K03637; EC 4.6.1.17]
* thiI (SK3146_06314): putative tRNA sulfurtransferase [K03151; EC 2.8.1.4]
* thiS (SK3146_02849): Sulfur carrier protein ThiS [K03154]
* moeB (SK3146_02337): Molybdopterin-synthase adenylyltransferase [K03148; EC 2.7.7.73]
